L-methionine biosynthesis via de novo pathway in Candidatus Nitrospira nitrificans

Class: Amino-acid biosynthesis. Proteins placed by automatic annotation (unreviewed entries).

Sub-pathway: L-homoserine from L-aspartate
Step 1 of 3: aspartate kinase (EC 2.7.2.4). Genes: lysC (COMA2_30067, A0A0S4LJK8)
  L-aspartate + ATP = 4-phospho-L-aspartate + ADP [RHEA:23776]
Step 2 of 3: aspartate-semialdehyde dehydrogenase (EC 1.2.1.11). Genes: asd (COMA2_50136, A0A0S4LLT0)
  L-aspartate 4-semialdehyde + phosphate + NADP(+) = 4-phospho-L-aspartate + NADPH + H(+) [RHEA:24284]
Step 3 of 3: homoserine dehydrogenase (EC 1.1.1.3). Genes: hom (COMA2_30064, A0A0S4LPR3)
  L-homoserine + NADP(+) = L-aspartate 4-semialdehyde + NADPH + H(+) [RHEA:15761]

Sub-pathway: L-methionine from L-homocysteine (MetH route)
Step 1 of 1: methionine synthase (EC 2.1.1.13). Genes: metH (COMA2_110049, A0A0S4L698)
  (6S)-5-methyl-5,6,7,8-tetrahydrofolate + L-homocysteine = (6S)-5,6,7,8-tetrahydrofolate + L-methionine [RHEA:11172]
